Reactions with no subsystem in Methylovorus sp. (strain MP688) (part 3 of 4)
Subsystem of Path2Models BMID000000141357, a genome-scale metabolic model of Methylovorus sp. (strain MP688). It holds 624 reactions and 408 genes.

318. MNXR63785_i
   H(+) + UDP + alpha,alpha-trehalose ⇌ D-glucopyranose + UDP-D-glucose(2-)  (intracellular)
   Genes: MetaCyc_GHJT_2504_MONOMER

319. MNXR62565_i, EC 3.2.1.-
   starch + H2O ⇌ D-glucopyranose + linear maltodextrin + beta-maltose  (intracellular)
   Genes: MetaCyc_GHJT_2503_MONOMER or MetaCyc_GHJT_2707_MONOMER

320. 1,4-alpha-D-Glucan:orthophosphate alpha-D-glucosyltransferase, EC 2.4.1.1
   linear maltodextrin + phosphate ⇌ linear maltodextrin + alpha-D-glucose 1-phosphate(2-)  (intracellular)
   Genes: MetaCyc_GHJT_1765_MONOMER
   KEGG R01821, R06050

321. MNXR61837_i, EC 5.4.99.15
   linear maltodextrin ⇌ a maltooligosyl-trehalose  (intracellular)
   Genes: MetaCyc_GHJT_2506_MONOMER

322. MNXR61690_i, EC 3.2.1.141
   alpha,alpha-trehalose + linear maltodextrin ⇌ a maltooligosyl-trehalose  (intracellular)
   Genes: MetaCyc_GHJT_2503_MONOMER or MetaCyc_GHJT_2505_MONOMER or MetaCyc_GHJT_2707_MONOMER

323. MNXR63227_i, EC 3.2.1.68
   H2O + glycogen ⇌ linear maltodextrin  (intracellular)
   Genes: MetaCyc_GHJT_675_MONOMER

324. MNXR62566_i, EC 2.4.1.25
   linear maltodextrin + alpha-D-glucose ⇌ linear maltodextrin + beta-maltose  (intracellular)
   Genes: MetaCyc_GHJT_1348_MONOMER

325. MNXR39720_i, EC 3.2.1.20
   H2O + alpha-maltotriose ⇌ beta-maltose + alpha-D-glucose  (intracellular)
   Genes: MetaCyc_GHJT_2504_MONOMER

326. MNXR36980_i, EC 5.4.99.16
   alpha,alpha-trehalose ⇌ beta-maltose  (intracellular)
   Genes: MetaCyc_GHJT_2504_MONOMER

327. MNXR61672_i, EC 3.2.1.1
   starch + H2O ⇌ glucose + beta-maltose  (intracellular)
   Genes: MetaCyc_GHJT_2503_MONOMER or MetaCyc_GHJT_2707_MONOMER

328. MNXR39733_i
   beta-D-glucose + alpha-maltoheptaose ⇌ alpha-maltohexaose + beta-maltose  (intracellular)
   Genes: MetaCyc_GHJT_1348_MONOMER

329. MNXR39730_i, EC 2.4.1.25
   beta-D-glucose + alpha-maltotetraose ⇌ alpha-maltotriose + beta-maltose  (intracellular)
   Genes: MetaCyc_GHJT_1348_MONOMER

330. MNXR39737_i, EC 2.4.1.1
   alpha-maltotriose + alpha-D-glucose 1-phosphate(2-) ⇌ alpha-maltotetraose + phosphate  (intracellular)
   Genes: MetaCyc_GHJT_1765_MONOMER

331. MNXR37145_i, EC 2.4.1.1
   alpha-maltotetraose + alpha-D-glucose 1-phosphate(2-) ⇌ glycogen + phosphate  (intracellular)
   Genes: MetaCyc_GHJT_1765_MONOMER

332. MNXR61973_i, EC 2.4.1.1
   limit dextrin + alpha-D-glucose 1-phosphate(2-) ⇌ glycogen + phosphate  (intracellular)
   Genes: MetaCyc_GHJT_1765_MONOMER

333. MNXR61970_i, EC 2.4.1.18
   alpha-D-glucose ⇌ glycogen  (intracellular)
   Genes: MetaCyc_GHJT_1345_MONOMER

334. MNXR63884_i, EC 3.2.1.33
   H2O + limit dextrin ⇌ alpha-maltotetraose + a debranched limit dextrin  (intracellular)
   Genes: MetaCyc_GHJT_675_MONOMER

335. MNXR19762_i, EC 3.2.1.33
   beta-D-glucose + a debranched limit dextrin ⇌ a limit dextrin with short branches + H2O  (intracellular)

336. MNXR63669_i, EC 2.4.1.25
   limit dextrin ⇌ a limit dextrin with short branches  (intracellular)
   Genes: MetaCyc_GHJT_1348_MONOMER

337. MNXR37839_i, EC 2.4.1.1
   alpha-D-glucose 1-phosphate(2-) ⇌ a debranched limit dextrin + phosphate  (intracellular)
   Genes: MetaCyc_GHJT_1765_MONOMER

338. MNXR62592_i, EC 2.4.1.25
   alpha-maltotriose + glucan ⇌ D-glucopyranose + glucan  (intracellular)
   Genes: MetaCyc_GHJT_1348_MONOMER

339. MNXR61734_i, EC 3.2.1.1, 3.2.1.98
   H2O + alpha-D-glucose ⇌ alpha-maltohexaose + alpha-D-glucose  (intracellular)
   Genes: MetaCyc_GHJT_2503_MONOMER or MetaCyc_GHJT_2707_MONOMER

340. alpha,alpha-trehalose:phosphate alpha-D-glucosyltransferase, EC 2.4.1.231
   alpha,alpha-trehalose + phosphate ⇌ alpha-D-glucose 1-phosphate(2-) + alpha-D-glucose  (intracellular)
   Genes: MetaCyc_GHJT_2504_MONOMER
   KEGG R07265

341. MNXR61972_i, EC 2.4.1.21
   ADP + alpha-D-glucose ⇌ ADP-D-glucose + alpha-D-glucose  (intracellular)
   Genes: MetaCyc_GHJT_1512_MONOMER

342. MNXR22483_i, EC 2.4.1.25
   a long-linear glucan + alpha-D-glucose ⇌ a short glucan  (intracellular)
   Genes: MetaCyc_GHJT_1348_MONOMER

343. MNXR22480_i, EC 3.2.1.1
   H2O + a long-linear glucan ⇌ a short glucan  (intracellular)
   Genes: MetaCyc_GHJT_2503_MONOMER or MetaCyc_GHJT_2707_MONOMER

344. MNXR61869_i, EC 3.2.1.1
   H2O + alpha-D-glucose ⇌ alpha-maltopentaose + alpha-D-glucose  (intracellular)
   Genes: MetaCyc_GHJT_2503_MONOMER or MetaCyc_GHJT_2707_MONOMER

345. MNXR63885_i, EC 2.4.1.1
   phosphate + alpha-D-glucose ⇌ alpha-D-glucose 1-phosphate(2-) + alpha-D-glucose  (intracellular)
   Genes: MetaCyc_GHJT_1765_MONOMER

346. MNXR37560_i, EC 2.4.1.1
   a linear malto-oligosaccharide + phosphate ⇌ a linear malto-oligosaccharide + alpha-D-glucose 1-phosphate(2-)  (intracellular)
   Genes: MetaCyc_GHJT_1765_MONOMER

347. MNXR37629_i, EC 2.4.1.1
   a long-linear glucan + phosphate ⇌ a long-linear glucan + alpha-D-glucose 1-phosphate(2-)  (intracellular)
   Genes: MetaCyc_GHJT_1765_MONOMER

348. MNXR37313_i
   beta-D-glucose 1-phosphate(2-) ⇌ alpha-D-glucose 1-phosphate(2-)  (intracellular)

349. MNXR61899_i, EC 2.4.1.12
   cellulose + UDP ⇌ cellulose + UDP-D-glucose(2-)  (intracellular)
   Genes: MetaCyc_GHJT_39_MONOMER or MetaCyc_GHJT_40_MONOMER

350. MNXR49662_i, EC 3.2.1.4
   cellodextrin ⇌ cellulose + H2O  (intracellular)
   Genes: MetaCyc_GHJT_42_MONOMER

351. MNXR61898_i, EC 2.4.1.29
   GDP(2-) + a 1,4-β-D-glucan ⇌ cellulose + GDP-D-glucose  (intracellular)
   Genes: MetaCyc_GHJT_39_MONOMER or MetaCyc_GHJT_40_MONOMER

352. MNXR24189_i
   H(+) + heptosyl-Kdo2-lipid IVA + ADP ⇌ (KDO)2-lipid IVA + ADP-L-glycero-beta-D-manno-heptose  (intracellular)
   Genes: MetaCyc_GHJT_1918_MONOMER

353. MNXR37953_i, EC 2.4.-.-
   2 H(+) + ADP-L-glycero-beta-D-manno-heptose + Kdo2-lipid A(6-) ⇌ ADP + heptosyl-Kdo2-lipid A  (intracellular)
   Genes: MetaCyc_GHJT_1918_MONOMER

354. UDP-N-acetylmuramoyl-L-alanyl-D-glutamyl-6-carboxy-L-lysyl-D-alanyl-D-alanine carboxypeptidase, EC 3.4.17.8
   D-alanine zwitterion + UDP-N-acetylmuramoyl-L-alanyl-D-glutamyl-meso-2,6-diaminoheptanedioate-D-alanine(4-) ⇌ UDP-N-acetylmuramoyl-L-alanyl-D-glutamyl-6-carboxy-L-lysyl-D-alanyl-D-alanine + H2O  (intracellular)
   Genes: MetaCyc_GHJT_450_MONOMER
   KEGG R08850

355. MNXR62348_i, EC 3.4.16.4
   a peptidoglycan dimer (meso-diaminopimelate containing) + 2 H2O ⇌ a peptidoglycan with D,D cross-links (meso-diaminopimelate containing) + 2 D-alanine zwitterion + Undecaprenyl diphosphate  (intracellular)
   Genes: MetaCyc_GHJT_450_MONOMER

356. MNXR62358_i, EC 3.4.16.4
   H(+) + a peptidoglycan with D,D cross-link (E. faecium) + 4 D-alanine zwitterion + Undecaprenyl diphosphate ⇌ 2 a peptidoglycan dimer (E. faeciums) + 3 H2O  (intracellular)
   Genes: MetaCyc_GHJT_450_MONOMER

357. MNXR62357_i, EC 2.4.1.129
   H(+) + a peptidoglycan dimer (E. faeciums) + Undecaprenyl diphosphate ⇌ 2 N-acetylmuramoyl-L-alanyl-D-isoglutaminyl-N-(β-D-asparaginyl)-L-lysyl-D-alanyl-D-alanine-diphosphoundecaprenyl-N-acetylglucosamine  (intracellular)
   Genes: MetaCyc_GHJT_475_MONOMER

358. MNXR62278_i, EC 3.4.16.4
   H(+) + a peptidoglycan with D,D cross-link (S. aureus) + 4 D-alanine zwitterion + Undecaprenyl diphosphate ⇌ 2 a peptidoglycan dimer (S. aureus) + 3 H2O  (intracellular)
   Genes: MetaCyc_GHJT_450_MONOMER

359. MNXR62347_i, EC 2.4.1.129
   H(+) + a peptidoglycan dimer (S. aureus) + Undecaprenyl diphosphate ⇌ 2 undecaprenyldiphospho-N-acetyl-(N-acetylglucosaminyl)muramoyl-L-alanyl-D-isoglutaminyl-(glycyl)5-L-lysyl-D-alanyl-D-alanine  (intracellular)
   Genes: MetaCyc_GHJT_475_MONOMER

360. MNXR35070_i, EC 3.4.17.14
   D-alanine zwitterion + UDP-N-acetylmuramoyl-L-alanyl-γ-D-glutamyl-L-lysyl-D-alanine ⇌ UDP-N-acetylmuramoyl-L-alanyl-gamma-D-glutamyl-L-lysyl-D-alanyl-D-alanine(3-) + H2O  (intracellular)
   Genes: MetaCyc_GHJT_450_MONOMER

361. MNXR19851_i, EC 3.4.16.4
   D-alanine zwitterion + a N-acetylglucosamine--N-acetylmuramyl-(tetrapeptide) pyrophosphoryl-undecaprenol ⇌ a lipid II + H2O  (intracellular)
   Genes: MetaCyc_GHJT_450_MONOMER

362. MNXR63920_i, EC 2.4.1.129
   H(+) + a peptidoglycan dimer (meso-diaminopimelate containing) + Undecaprenyl diphosphate ⇌ 2 N-acetylmuramoyl-L-alanyl-D-glutamyl-meso-2,6-diaminopimelyl-D-alanyl-D-alanine-diphosphoundecaprenyl-N-acetylglucosamine  (intracellular)
   Genes: MetaCyc_GHJT_475_MONOMER or MetaCyc_GHJT_2435_MONOMER

363. MNXR62355_i, EC 2.4.1.129
   H(+) + a peptidoglycan dimer (tetrapeptide) + Undecaprenyl diphosphate ⇌ 2 N-acetylmuramoyl-L-alanyl-D-isoglutaminyl-N-(β-D-asparaginyl)-L-lysyl-D-alanine-diphosphoundecaprenyl-N-acetylglucosamine  (intracellular)
   Genes: MetaCyc_GHJT_475_MONOMER

364. MNXR61525_i, EC 2.4.1.129
   undecaprenyldiphosphonato-N-acetyl-(N-acetylglucosaminyl)muramoyl-L-alanyl-gamma-D-glutamyl-L-lysyl-D-alanyl-D-alanine + peptidoglycan ⇌ peptidoglycan + Undecaprenyl diphosphate  (intracellular)
   Genes: MetaCyc_GHJT_475_MONOMER

365. MNXR61806_i, EC 3.4.24.32, 3.5.1.28
   H2O + peptidoglycan ⇌ N-acetylmuramate + a peptide  (intracellular)
   Genes: MetaCyc_GHJT_240_MONOMER or MetaCyc_GHJT_942_MONOMER or MetaCyc_GHJT_1361_MONOMER

366. MNXR61739_i, EC 3.4.11.1, 3.4.11.14, 3.4.11.16, 3.4.11.9, 3.4.16.5, 3.4.17.1, 3.4.17.18, 3.4.17.19
   H2O + a peptide ⇌ an L-amino acid + a peptide  (intracellular)
   Genes: MetaCyc_GHJT_251_MONOMER or MetaCyc_GHJT_693_MONOMER

367. MNXR61783_i, EC 3.4.21.83, 3.4.24.16, 3.4.24.70
   oligopeptide ⇌ a peptide  (intracellular)
   Genes: MetaCyc_GHJT_205_MONOMER

368. MNXR61742_i, EC 3.4.11.15, 3.4.11.20, 3.4.11.21, 3.4.11.3, 3.4.11.6, 3.4.18.1, 3.4.21.-, 3.4.21.1, 3.4.21.10, 3.4.21.100, 3.4.21.102, 3.4.21.103, 3.4.21.106, 3.4.21.107, 3.4.21.108, 3.4.21.109, 3.4.21.112, 3.4.21.117, 3.4.21.118, 3.4.21.12, 3.4.21.19, 3.4.21.2, 3.4.21.20, 3.4.21.25, 3.4.21.26, 3.4.21.3, 3.4.21.34, 3.4.21.35, 3.4.21.36, 3.4.21.37, 3.4.21.39, 3.4.21.4, 3.4.21.48, 3.4.21.49, 3.4.21.50, 3.4.21.53, 3.4.21.57, 3.4.21.59, 3.4.21.61, 3.4.21.62, 3.4.21.63, 3.4.21.64, 3.4.21.65, 3.4.21.66, 3.4.21.67, 3.4.21.70, 3.4.21.71, 3.4.21.76, 3.4.21.78, 3.4.21.79, 3.4.21.80, 3.4.21.81, 3.4.21.82, 3.4.21.90, 3.4.21.91, 3.4.21.92, 3.4.21.93, 3.4.21.94, 3.4.21.96, 3.4.21.97, 3.4.21.99, 3.4.22.1, 3.4.22.10, 3.4.22.15, 3.4.22.16, 3.4.22.2, 3.4.22.25, 3.4.22.27, 3.4.22.3, 3.4.22.30, 3.4.22.31, 3.4.22.32, 3.4.22.33, 3.4.22.34, 3.4.22.35, 3.4.22.37, 3.4.22.38, 3.4.22.39, 3.4.22.41, 3.4.22.42, 3.4.22.43, 3.4.22.44, 3.4.22.46, 3.4.22.47, 3.4.22.48, 3.4.22.50, 3.4.22.51, 3.4.22.52, 3.4.22.6, 3.4.22.67, 3.4.22.7, 3.4.22.8, 3.4.23.1, 3.4.23.12, 3.4.23.16, 3.4.23.18, 3.4.23.19, 3.4.23.2, 3.4.23.20, 3.4.23.21, 3.4.23.22, 3.4.23.23, 3.4.23.24, 3.4.23.25, 3.4.23.26, 3.4.23.28, 3.4.23.29, 3.4.23.3, 3.4.23.30, 3.4.23.31, 3.4.23.32, 3.4.23.34, 3.4.23.40, 3.4.23.41, 3.4.23.42, 3.4.23.44, 3.4.23.47, 3.4.23.49, 3.4.23.5, 3.4.24.1, 3.4.24.11, 3.4.24.12, 3.4.24.15, 3.4.24.17, 3.4.24.18, 3.4.24.20, 3.4.24.21, 3.4.24.22, 3.4.24.23, 3.4.24.24, 3.4.24.25, 3.4.24.26, 3.4.24.27, 3.4.24.28, 3.4.24.29, 3.4.24.30, 3.4.24.31, 3.4.24.33, 3.4.24.34, 3.4.24.35, 3.4.24.36, 3.4.24.37, 3.4.24.38, 3.4.24.39, 3.4.24.40, 3.4.24.41, 3.4.24.42, 3.4.24.43, 3.4.24.44, 3.4.24.45, 3.4.24.46, 3.4.24.47, 3.4.24.48, 3.4.24.49, 3.4.24.50, 3.4.24.51, 3.4.24.52, 3.4.24.53, 3.4.24.54, 3.4.24.6, 3.4.24.60, 3.4.24.61, 3.4.24.62, 3.4.24.63, 3.4.24.65, 3.4.24.66, 3.4.24.67, 3.4.24.69, 3.4.24.72, 3.4.24.73, 3.4.24.74, 3.4.24.78, 3.4.24.81, 3.4.24.83, 3.4.24.85, 3.4.25.1, 5.3.4.1
   protein polypeptide chain ⇌ a peptide  (intracellular)
   Genes: MetaCyc_GHJT_1536_MONOMER or MetaCyc_GHJT_293_MONOMER or MetaCyc_GHJT_1787_MONOMER

369. MNXR61801_i, EC 3.4.23.43
   a cleaved type IV prepillin + a peptide ⇌ a type IV prepillin  (intracellular)
   Genes: MetaCyc_GHJT_533_MONOMER

370. MNXR62447_i, EC 3.4.24.84
   a peptide + a protein c-terminal S-farnesyl-L-cysteine ⇌ a protein S-farnesyl-L-cysteine  (intracellular)
   Genes: MetaCyc_GHJT_1514_MONOMER

371. MNXR61747_i, EC 3.4.11.5
   L-proline + a peptide ⇌ a L-prolyl peptide + H2O  (intracellular)
   Genes: MetaCyc_GHJT_2308_MONOMER

372. MNXR61786_i, EC 3.4.21.89
   H2O + a peptide with a leader sequence ⇌ a leader sequence + a peptide  (intracellular)
   Genes: MetaCyc_GHJT_1785_MONOMER

373. MNXR55516_i, EC 1.1.5.3, 1.1.99.5
   Ubiquinone-8 + sn-glycerol 3-phosphate(2-) ⇌ ubiquinol-8 + glycerone phosphate  (intracellular)
   Genes: MetaCyc_GHJT_581_MONOMER

374. Phosphoenolpyruvate:glycerone phosphotransferase, EC 2.7.1.121
   pyruvate + glycerone phosphate ⇌ glycerone + phosphoenolpyruvate  (intracellular)
   Genes: MetaCyc_GHJT_1202_MONOMER or MetaCyc_GHJT_1203_MONOMER
   KEGG R01012

375. MNXR62608_i, EC 4.1.1.32
   CO(2) + phosphoenolpyruvate + IDP ⇌ ITP(3-) + oxaloacetate  (intracellular)
   Genes: MetaCyc_GHJT_1509_MONOMER

376. MNXR52452_i, EC 1.1.5.4
   a menaquinol + oxaloacetate ⇌ a menaquinone + (S)-malate  (intracellular)
   Genes: MetaCyc_GHJT_10_MONOMER

377. MNXR63934_i, EC 1.3.5.3
   protoporphyrinogen(2-) + 3 a menaquinone ⇌ 3 a menaquinol + Protoporphyrin  (intracellular)

378. MNXR52112_i, EC 1.3.5.4
   succinate(2-) + a menaquinone ⇌ a menaquinol + fumarate(2-)  (intracellular)
   Genes: MetaCyc_GHJT_1791_MONOMER

379. MNXR22505_i, EC 4.3.2.1
   L-canavanine + fumarate(2-) ⇌ canavaninosuccinate  (intracellular)
   Genes: MetaCyc_GHJT_37_MONOMER

380. MNXR20784_i, EC 6.3.4.5
   H(+) + canavaninosuccinate + diphosphate(3-) + AMP ⇌ O-ureidohomoserine + ATP + L-aspartate(1-)  (intracellular)
   Genes: MetaCyc_GHJT_1623_MONOMER

381. MNXR23556_i, EC 2.1.3.-
   carbamoyl phosphate(2-) + L-canaline ⇌ O-ureidohomoserine + phosphate  (intracellular)
   Genes: MetaCyc_GHJT_1625_MONOMER

382. MNXR55084_i, EC 1.4.3.-, 1.4.3.16
   H(+) + succinate(2-) + Iminoaspartate ⇌ L-aspartate(1-) + fumarate(2-)  (intracellular)
   Genes: MetaCyc_GHJT_1791_MONOMER

383. MNXR61613_i, EC 2.7.3.9
   pyruvate + 3'-phospho-L-histidine ⇌ a [protein]-L-histidine + phosphoenolpyruvate  (intracellular)
   Genes: MetaCyc_GHJT_207_MONOMER or MetaCyc_GHJT_1858_MONOMER

384. MNXR19579_i, EC 2.7.13.3
   H(+) + a protein N-phospho-L-histidine + ADP ⇌ ATP + a [protein]-L-histidine  (intracellular)
   Genes: MetaCyc_GHJT_36_MONOMER or MetaCyc_GHJT_200_MONOMER or MetaCyc_GHJT_243_MONOMER or MetaCyc_GHJT_432_MONOMER or MetaCyc_GHJT_559_MONOMER or MetaCyc_GHJT_746_MONOMER or MetaCyc_GHJT_767_MONOMER or MetaCyc_GHJT_921_MONOMER or MetaCyc_GHJT_1183_MONOMER or MetaCyc_GHJT_1192_MONOMER or MetaCyc_GHJT_1326_MONOMER or MetaCyc_GHJT_2063_MONOMER or MetaCyc_GHJT_2161_MONOMER or MetaCyc_GHJT_2298_MONOMER or MetaCyc_GHJT_2408_MONOMER or MetaCyc_GHJT_2416_MONOMER or MetaCyc_GHJT_2564_MONOMER

385. acyl-ACP:sn-glycerol-3-phosphate 1-O-acyltransferase, EC 2.3.1.15
   sn-glycerol 3-phosphate(2-) + acyl-[acyl-carrier protein] ⇌ 1-acyl-sn-glycerol 3-phosphate + holo-[acyl-carrier protein]  (intracellular)
   KEGG R09380

386. acyl-ACP:1-acyl-sn-glycerol-3-phosphate 2-O-acyltransferase, EC 2.3.1.51
   a 1,2-diacylglycerol-3-phosphate + holo-[acyl-carrier protein] ⇌ 1-acyl-sn-glycerol 3-phosphate + acyl-[acyl-carrier protein]  (intracellular)
   KEGG R09381

387. RXN-13835
   acyl-[acyl-carrier protein] + a reduced flavodoxin + dioxygen ⇌ a 7-hydroxy-long-chain acyl-[acp]: + an oxidized flavodoxin + H2O  (intracellular)

388. RXN-13991
   a 7,8-dihydroxy-long-chain acyl-[acp]: + dioxygen + a reduced flavodoxin ⇌ 7-oxoheptanoyl-[acyl-carrier-protein]: + an n-alkanal + 2 H2O + an oxidized flavodoxin  (intracellular)

389. RXN-13834
   acyl-[acyl-carrier protein] + 2 a reduced flavodoxin + 3 dioxygen ⇌ a pimelyl-[acp] + an n-alkanal + 2 an oxidized flavodoxin + 3 H2O + H(+)  (intracellular)

390. RXN-13836
   a 7-hydroxy-long-chain acyl-[acp]: + a reduced flavodoxin + dioxygen ⇌ a 7,8-dihydroxy-long-chain acyl-[acp]: + an oxidized flavodoxin + H2O  (intracellular)

391. MNXR24365_i
   H2O + dATP + an oxidized flavodoxin ⇌ ATP + a reduced flavodoxin  (intracellular)

392. MNXR64033_i, EC 2.3.1.41
   a cis-delta7-C26:1-[acp] + a malonyl-[acp] ⇌ a cis-delta9-3-oxo-C28:1-[acp] + CO(2) + holo-[acyl-carrier protein]  (intracellular)

393. MNXR37880_i, EC 2.3.1.41
   CO(2) + a 3-oxo-hexanoyl-[acp] + holo-[acyl-carrier protein] ⇌ a butyryl-[acp] + a malonyl-[acp]  (intracellular)

394. MNXR63792_i, EC 2.3.1.41
   H(+) + a butyryl-[acp] + malonyl-CoA ⇌ CoA + CO(2) + a 3-oxo-hexanoyl-[acp]  (intracellular)
   Genes: MetaCyc_GHJT_909_MONOMER or MetaCyc_GHJT_1270_MONOMER or MetaCyc_GHJT_1458_MONOMER

395. MNXR22552_i, EC 1.1.1.-
   NADH(2-) + CO(2) + D-ribulose 5-phosphate(2-) ⇌ 6-phosphonatooxy-D-gluconate + NAD(+)  (intracellular)

396. Dihydrolipoamide:NAD+ oxidoreductase, EC 1.8.1.4
   H(+) + NADH(2-) + lipoamide ⇌ (R)-dihydrolipoamide + NAD(+)  (intracellular)
   Genes: MetaCyc_GHJT_690_MONOMER
   KEGG R01698

397. MNXR5767_i, EC 1.1.1.-, 1.1.1.41
   H(+) + NADH(2-) + oxalatosuccinate(3-) ⇌ D-threo-isocitrate(3-) + NAD(+)  (intracellular)
   Genes: MetaCyc_GHJT_615_MONOMER

398. MNXR444_i, EC 4.2.1.3
   H2O + cis-aconitate(3-) ⇌ D-threo-isocitrate(3-)  (intracellular)

399. RXN-14047
   citrate ⇌ D-threo-isocitrate(3-)  (intracellular)
   Genes: MetaCyc_GHJT_1038_MONOMER

400. MNXR61938_i, EC 6.5.1.2
   DNA + NAD(+) + (deoxynucleotides)(m) ⇌ AMP + beta-nicotinamide D-ribonucleotide + (deoxynucleotides)(m)  (intracellular)
   Genes: MetaCyc_GHJT_2512_MONOMER

401. MNXR61937_i, EC 6.5.1.1
   diphosphate(3-) + AMP + deoxyribonucleotide ⇌ deoxyribonucleotide + ATP + (deoxynucleotides)(m)  (intracellular)
   Genes: MetaCyc_GHJT_2512_MONOMER

402. MNXR22914_i, EC 1.1.1.1
   H(+) + NADH(2-) + 3-methylthiopropanal ⇌ 3-methylthiopropanol + NAD(+)  (intracellular)
   Genes: MetaCyc_GHJT_774_MONOMER

403. MNXR21100_i, EC 1.1.1.1
   H(+) + NADH(2-) + 3-methoxy-4-hydroxyphenylglycolaldehyde ⇌ 3-methoxy-4-hydroxyphenylglycol + NAD(+)  (intracellular)
   Genes: MetaCyc_GHJT_774_MONOMER

404. RXN66-478
   phytol + NAD(+) ⇌ phytenal: C20H38O + NADH(2-) + H(+)  (intracellular)
   Genes: MetaCyc_GHJT_774_MONOMER

405. MNXR22348_i
   NADH(2-) + H2O ⇌ (6S)-6beta-hydroxy-1,4,5,6-tetrahydronicotinamide adenine dinucleotide  (intracellular)

406. MNXR22349_i
   NADH(2-) + H2O ⇌ (6R)-6beta-hydroxy-1,4,5,6-tetrahydronicotinamide adenine dinucleotide  (intracellular)

407. 3-Methylbutanol:NAD(P) oxidoreductase, EC 1.1.1.1, 1.1.1.265
   H(+) + NADH(2-) + 3-methylbutanal ⇌ isoamylol + NAD(+)  (intracellular)
   Genes: MetaCyc_GHJT_774_MONOMER
   KEGG R05685

408. MNXR22689_i, EC 1.1.1.1
   H(+) + NADH(2-) + 3-indoleglycolaldehyde ⇌ NAD(+) + indole-3-glycol  (intracellular)
   Genes: MetaCyc_GHJT_774_MONOMER

409. MNXR22890_i, EC 1.1.1.1
   H(+) + NADH(2-) + isobutyraldehyde ⇌ isobutanol + NAD(+)  (intracellular)
   Genes: MetaCyc_GHJT_774_MONOMER

410. MNXR22908_i, EC 1.1.1.1
   H(+) + NADH(2-) + 2-methylbutanal ⇌ 2-methylbutan-1-ol + NAD(+)  (intracellular)
   Genes: MetaCyc_GHJT_774_MONOMER

411. 3-methyl-2-oxobutanoate:NAD+ oxidoreductase (CoA-mehtylpropanoylating), EC 1.2.1.25
   CoA + 3-methyl-2-oxobutanoate + NAD(+) ⇌ NADH(2-) + CO(2) + isobutyryl-CoA  (intracellular)
   KEGG R01210

412. MNXR55114_i, EC 2.4.2.-
   H(+) + 5-phosphoribosyl diphosphate + 4-aminobenzoate ⇌ diphosphate(3-) + CO(2) + 4-(β-D-ribofuranosyl)aminobenzene-5'-phosphate  (intracellular)
   Genes: MetaCyc_GHJT_1568_MONOMER

413. MNXR55232_i
   2-Amino-4-hydroxy-6-hydroxymethyl-7,8-dihydropteridine diphosphate + 4-(β-D-ribofuranosyl)aminobenzene-5'-phosphate ⇌ 2 H(+) + diphosphate(3-) + 7,8-H2pterin-6-yl-methyl-4-(β-D-ribofuranosyl)aminobenzene 5'-phosphate  (intracellular)
   Genes: MetaCyc_GHJT_1684_MONOMER or MetaCyc_GHJT_1882_MONOMER

414. MNXR63196_i, EC 6.3.4.19
   2 H(+) + diphosphate(3-) + AMP + a [tRNAIle2]-2-lysidine34 ⇌ a [tRNAIle2]-cytidine34 + ATP + L-lysinium(1+)  (intracellular)
   Genes: MetaCyc_GHJT_1748_MONOMER

415. MNXR20434_i, EC 2.7.7.42
   ATP + a glutamine synthase ⇌ diphosphate(3-) + adenylyl-glutamine synthase  (intracellular)
   Genes: MetaCyc_GHJT_1643_MONOMER

416. MNXR21418_i, EC 2.7.7.80
   a carboxy-adenylated small subunit of molybdopterin synthase + diphosphate(3-) ⇌ a small subunit of molybdopterin synthase + ATP  (intracellular)

417. MNXR63502_i, EC 2.7.7.75
   H(+) + ATP + molybdopterin(3-) ⇌ diphosphate(3-) + adenylyl-molybdopterin  (intracellular)
   Genes: MetaCyc_GHJT_2290_MONOMER

418. adenylyl-molybdopterin:molybdate molybdate transferase (AMP-forming), EC 2.10.1.1
   H(+) + molybdic acid + adenylyl-molybdopterin ⇌ 3 H(+) + AMP + H2O + MoO2-molybdopterin cofactor  (intracellular)
   Genes: MetaCyc_GHJT_2290_MONOMER
   KEGG R09735

419. MNXR63860_i, EC 2.7.7.77
   H(+) + MoO2-molybdopterin cofactor + GTP ⇌ diphosphate(3-) + Mo(VI)-molybdopterin guanine dinucleotide  (intracellular)
   Genes: MetaCyc_GHJT_2288_MONOMER or MetaCyc_GHJT_2289_MONOMER

420. MNXR63715_i, EC 2.5.1.39
   4-hydroxybenzoate + all-trans-Heptaprenyl diphosphate ⇌ diphosphate(3-) + 3-heptaprenyl-4-hydroxybenzoate  (intracellular)
   Genes: MetaCyc_GHJT_57_MONOMER

421. MNXR56197_i, EC 2.5.1.39
   H(+) + diphosphate(3-) + 3-decaprenyl-4-hydroxybenzoate ⇌ 4-hydroxybenzoate + all-trans-decaprenyl diphosphate  (intracellular)
   Genes: MetaCyc_GHJT_57_MONOMER

422. MNXR21421_i, EC 2.5.1.39
   4-hydroxybenzoate + a polyisoprenyl diphosphate ⇌ diphosphate(3-) + a 4-hydroxy-3-polyprenylbenzoate  (intracellular)
   Genes: MetaCyc_GHJT_57_MONOMER

423. diphosphate phosphohydrolase, EC 3.6.1.1
   H(+) + 2 phosphate ⇌ diphosphate(3-) + H2O  (intracellular)
   Genes: MetaCyc_GHJT_513_MONOMER
   KEGG R00004

424. MNXR63932_i, EC 2.7.7.41
   H(+) + a 1,2-diacylglycerol-3-phosphate + CTP(3-) ⇌ diphosphate(3-) + a CDP-2,3,4-saturated-diacylglycerol  (intracellular)
   Genes: MetaCyc_GHJT_1479_MONOMER

425. MNXR63945_i, EC 3.1.7.2
   H(+) + diphosphate(3-) + GTP ⇌ H(+) + guanosine 3'-diphosphate 5'-triphosphate + H2O  (intracellular)
   Genes: MetaCyc_GHJT_53_MONOMER

426. MNXR62071_i, EC 2.7.7.19
   ATP + messenger RNA ⇌ diphosphate(3-) + messenger RNA  (intracellular)
   Genes: MetaCyc_GHJT_493_MONOMER or MetaCyc_GHJT_2115_MONOMER

427. MNXR62641_i, EC 2.5.1.3
   2 H(+) + 2-Methyl-4-amino-5-hydroxymethylpyrimidine diphosphate + (R,Z)- 2-(2-carboxy-4-methylthiazol-5(2H)-ylidene)ethyl phosphate ⇌ diphosphate(3-) + CO(2) + thiamine(1+) monophosphate(2-)  (intracellular)
   Genes: MetaCyc_GHJT_2744_MONOMER

428. MNXR22886_i, EC 4.1.1.72
   H(+) + 3-methyl-2-oxobutanoate ⇌ CO(2) + isobutyraldehyde  (intracellular)
   Genes: MetaCyc_GHJT_635_MONOMER

429. MNXR63219_i
   H(+) + a 2(R)-hydroperoxy fatty acid ⇌ CO(2) + H2O + fatty aldehyde  (intracellular)

430. MNXR64144_i, EC 1.2.1.-
   H2O + fatty aldehyde + NAD(+) ⇌ 2 H(+) + NADH(2-) + a 2,3,4-saturated fatty acid  (intracellular)
   Genes: MetaCyc_GHJT_1395_MONOMER

431. MNXR22555_i, EC 1.2.1.3
   H2O + D-glyceraldehyde 3-phosphate + NAD(+) ⇌ 2 H(+) + NADH(2-) + 3-phospho-D-glycerate  (intracellular)
   Genes: MetaCyc_GHJT_1395_MONOMER

432. MNXR24001_i, EC 1.2.1.3
   H2O + NAD(+) + 3-dimethylsulfoniopropionaldehyde ⇌ 2 H(+) + NADH(2-) + S,S-dimethyl-beta-propiothetin  (intracellular)
   Genes: MetaCyc_GHJT_1395_MONOMER

433. MNXR62414_i, EC 1.2.1.3
   2 H(+) + NADH(2-) + (2-trans-6-trans)-farnesoate ⇌ (2E,6E)-farnesal + H2O + NAD(+)  (intracellular)
   Genes: MetaCyc_GHJT_1395_MONOMER

434. RXN66-479
   phytenal: C20H38O + NAD(+) + H2O ⇌ phytenate: C20H37O2 + NADH(2-) + 2 H(+)  (intracellular)

435. MNXR20704_i, EC 1.2.1.3
   H2O + octanal + NAD(+) ⇌ 2 H(+) + NADH(2-) + octanoate  (intracellular)
   Genes: MetaCyc_GHJT_131_MONOMER or MetaCyc_GHJT_1244_MONOMER

436. MNXR64148_i, EC 1.2.1.-
   H2O + fatty aldehyde + NAD(+) ⇌ 2 H(+) + NADH(2-) + a straight chain 2,3,4-saturated fatty acid  (intracellular)

437. MNXR61625_i
   CoA + 2-oxoglutarate + NAD(+) ⇌ NADH(2-) + CO(2) + succinyl-CoA  (intracellular)
   Genes: MetaCyc_GHJT_691_MONOMER

438. MNXR61879_i, EC 2.3.1.109
   H(+) + CoA + N(2)-(3-carboxylatopropionyl)-L-arginine(1-) ⇌ L-argininium(1+) + succinyl-CoA  (intracellular)

439. MNXR64155_i, EC 2.8.3.5
   acetoacetate + succinyl-CoA ⇌ succinate(2-) + acetoacetyl-CoA  (intracellular)

440. MNXR64187_i, EC 6.2.1.5
   ADP + phosphate + succinyl-CoA ⇌ CoA + succinate(2-) + ATP  (intracellular)
   Genes: MetaCyc_GHJT_944_MONOMER or MetaCyc_GHJT_945_MONOMER

441. MNXR64188_i, EC 6.2.1.4
   H(+) + CoA + succinate(2-) + GTP ⇌ GDP(2-) + phosphate + succinyl-CoA  (intracellular)
   Genes: MetaCyc_GHJT_944_MONOMER or MetaCyc_GHJT_945_MONOMER

442. MNXR64196_i, EC 2.3.1.117
   H2O + (S)-2,3,4,5-tetrahydrodipicolinate(2-) + succinyl-CoA ⇌ CoA + L-2-succinylamino-6-oxoheptanedioate(3-)  (intracellular)
   Genes: MetaCyc_GHJT_971_MONOMER

443. MNXR61836_i, EC 2.3.1.37
   H(+) + glycine + succinyl-CoA ⇌ CoA + CO(2) + 5-aminolevulinate  (intracellular)
   Genes: MetaCyc_GHJT_590_MONOMER

444. MNXR11510_i, EC 6.3.4.6
   2 H(+) + urea-1-carboxylate + ADP + phosphate ⇌ urea + CO(2) + H2O + ATP  (intracellular)
   Genes: MetaCyc_GHJT_992_MONOMER

445. MNXR63793_i, EC 2.3.1.41
   H(+) + a hexanoyl-[acp] + malonyl-CoA ⇌ CoA + CO(2) + a 3-oxo-octanoyl-[acp]  (intracellular)
   Genes: MetaCyc_GHJT_909_MONOMER or MetaCyc_GHJT_1270_MONOMER or MetaCyc_GHJT_1458_MONOMER

446. MNXR37881_i, EC 2.3.1.41
   CO(2) + a 3-oxo-octanoyl-[acp] + holo-[acyl-carrier protein] ⇌ a malonyl-[acp] + a hexanoyl-[acp]  (intracellular)

447. RXN3O-1803
   a palmitoyl-[acp] + a malonyl-[acp] ⇌ a 3-oxo-stearoyl-[acp] + CO(2) + holo-[acyl-carrier protein]  (intracellular)

448. MNXR63788_i, EC 2.3.1.41
   H(+) + a palmitoyl-[acp] + malonyl-CoA ⇌ a 3-oxo-stearoyl-[acp] + CoA + CO(2)  (intracellular)
   Genes: MetaCyc_GHJT_909_MONOMER or MetaCyc_GHJT_1270_MONOMER or MetaCyc_GHJT_1458_MONOMER

449. MNXR63794_i, EC 2.3.1.41
   H(+) + an octanoyl-[acp] + malonyl-CoA ⇌ CoA + CO(2) + a 3-oxo-decanoyl-[acp]  (intracellular)
   Genes: MetaCyc_GHJT_909_MONOMER or MetaCyc_GHJT_1270_MONOMER or MetaCyc_GHJT_1458_MONOMER

450. MNXR37882_i, EC 2.3.1.41
   CO(2) + a 3-oxo-decanoyl-[acp] + holo-[acyl-carrier protein] ⇌ an octanoyl-[acp] + a malonyl-[acp]  (intracellular)

451. MNXR64018_i, EC 2.3.1.41
   a cis-delta19-C38:1-[acp] + a malonyl-[acp] ⇌ a cis-delta21-3-oxo-C40:1-[acp] + CO(2) + holo-[acyl-carrier protein]  (intracellular)

452. MNXR37883_i, EC 2.3.1.41
   CO(2) + a 3-oxo-dodecanoyl-[acp] + holo-[acyl-carrier protein] ⇌ a decanoyl-[acp] + a malonyl-[acp]  (intracellular)

453. MNXR63795_i, EC 2.3.1.41
   H(+) + a decanoyl-[acp] + malonyl-CoA ⇌ CoA + CO(2) + a 3-oxo-dodecanoyl-[acp]  (intracellular)
   Genes: MetaCyc_GHJT_909_MONOMER or MetaCyc_GHJT_1270_MONOMER or MetaCyc_GHJT_1458_MONOMER

454. MNXR63796_i, EC 2.3.1.41
   H(+) + a dodecanoyl-[acp] + malonyl-CoA ⇌ CoA + CO(2) + a 3-oxo-myristoyl-[acp]  (intracellular)
   Genes: MetaCyc_GHJT_909_MONOMER or MetaCyc_GHJT_1270_MONOMER or MetaCyc_GHJT_1458_MONOMER

455. MNXR37884_i, EC 2.3.1.41
   CO(2) + a 3-oxo-myristoyl-[acp] + holo-[acyl-carrier protein] ⇌ a dodecanoyl-[acp] + a malonyl-[acp]  (intracellular)

456. MNXR37931_i
   a cis-Δ3-decenoyl-[acp] + a malonyl-[acp] ⇌ a 3-oxo-cis-Δ5-dodecenoyl-[acp] + CO(2) + holo-[acyl-carrier protein]  (intracellular)
   Genes: MetaCyc_GHJT_1458_MONOMER

457. MNXR63775_i, EC 3.1.2.14
   H2O + a stearoyl-[acp] ⇌ H(+) + stearate + holo-[acyl-carrier protein]  (intracellular)

458. MNXR62640_i, EC 2.5.1.3
   2 H(+) + 2-Methyl-4-amino-5-hydroxymethylpyrimidine diphosphate + 2-(2-carboxy-4-methylthiazol-5-yl)ethyl phosphate ⇌ diphosphate(3-) + CO(2) + thiamine(1+) monophosphate(2-)  (intracellular)
   Genes: MetaCyc_GHJT_2744_MONOMER

459. MNXR62388_i, EC 2.3.1.180
   a 3-oxo-glutaryl-[acp] methyl ester + CoA + CO(2) ⇌ a malonyl-[acp] + malonyl-CoA methyl ester  (intracellular)
   Genes: MetaCyc_GHJT_2729_MONOMER

460. MNXR20389_i, EC 1.4.4.2
   glycine + a [glycine-cleavage complex H protein] N6-lipoyl-L-lysine ⇌ a [glycine-cleavage complex H protein] N6-aminomethyldihydrolipoyl-L-lysine + CO(2)  (intracellular)

461. Deoxynucleoside triphosphate:DNA deoxynucleotidyltransferase, EC 2.7.7.31, 2.7.7.49, 2.7.7.7
   2'-deoxyribonucleoside triphosphate + DNA ⇌ diphosphate(3-) + DNA  (intracellular)
   Genes: MetaCyc_GHJT_2_MONOMER or MetaCyc_GHJT_405_MONOMER or MetaCyc_GHJT_597_MONOMER or MetaCyc_GHJT_1089_MONOMER or MetaCyc_GHJT_1223_MONOMER or MetaCyc_GHJT_1454_MONOMER or MetaCyc_GHJT_1487_MONOMER or MetaCyc_GHJT_1523_MONOMER or MetaCyc_GHJT_1546_MONOMER or MetaCyc_GHJT_1674_MONOMER or MetaCyc_GHJT_1750_MONOMER or MetaCyc_GHJT_2740_MONOMER
   KEGG R00379

462. MNXR61655_i, EC 3.1.26.4
   H2O + a RNA-DNA hybrid ⇌ DNA + a nucleoside monophosphate  (intracellular)
   Genes: MetaCyc_GHJT_1470_MONOMER or MetaCyc_GHJT_1524_MONOMER

463. RXN0-7023
   RNase R degradation substrate RNA: + H2O ⇌ a nucleoside monophosphate + a diribonucleotide:  (intracellular)
   Genes: MetaCyc_GHJT_1721_MONOMER

464. MNXR61637_i, EC 3.1.11.6
   H2O + single-stranded DNA ⇌ a single-stranded oligodeoxyribonucleotide + a nucleoside monophosphate  (intracellular)
   Genes: MetaCyc_GHJT_624_MONOMER or MetaCyc_GHJT_975_MONOMER